Organism: Plenodomus lingam JN3. Proteins placed by automatic annotation (unreviewed entries).

Sub-pathway: AMP from adenine
Step 1 of 1: adenine phosphoribosyltransferase (EC 2.4.2.7). Genes: LEMA_P069930.1 (E4ZJ54)
  AMP + diphosphate = 5-phospho-alpha-D-ribose 1-diphosphate + adenine [RHEA:16609]

Sub-pathway: AMP from adenosine
Step 1 of 1: adenosine kinase (EC 2.7.1.20). Genes: LEMA_P088000.1 (E5A7G6)
  adenosine + ATP = AMP + ADP + H(+) [RHEA:20824]

Pathway: AMP biosynthesis via salvage pathway (purine metabolism) in Plenodomus lingam JN3.
